UMP biosynthesis via de novo pathway in Solidesulfovibrio fructosivorans JJ]

Class: Pyrimidine metabolism. Proteins placed by automatic annotation (unreviewed entries).

Sub-pathway: (S)-dihydroorotate from bicarbonate
Step 1 of 3: carbamoyl-phosphate synthase (glutamine-hydrolyzing) (EC 6.3.5.5); glutaminase (EC 3.5.1.2). Genes: carA (DesfrDRAFT_4084, E1K2I4)
  hydrogencarbonate + L-glutamine + 2 ATP + H2O = carbamoyl phosphate + L-glutamate + 2 ADP + phosphate + 2 H(+) [RHEA:18633]
  L-glutamine + H2O = L-glutamate + NH4(+) [RHEA:15889]
Step 1 of 3: carbamoyl-phosphate synthase (glutamine-hydrolyzing) (EC 6.3.5.5); carbamoyl-phosphate synthase (ammonia) (EC 6.3.4.16). Genes: carB (DesfrDRAFT_1997, E1JWJ8)
  hydrogencarbonate + L-glutamine + 2 ATP + H2O = carbamoyl phosphate + L-glutamate + 2 ADP + phosphate + 2 H(+) [RHEA:18633]
  hydrogencarbonate + NH4(+) + 2 ATP = carbamoyl phosphate + 2 ADP + phosphate + 2 H(+) [RHEA:18029]
Step 2 of 3: aspartate carbamoyltransferase (EC 2.1.3.2). Genes: pyrB (DesfrDRAFT_1497, E1JV48)
  carbamoyl phosphate + L-aspartate = N-carbamoyl-L-aspartate + phosphate + H(+) [RHEA:20013]
Step 3 of 3: dihydroorotase (EC 3.5.2.3). Genes: pyrC (DesfrDRAFT_1496, E1JV47)
  (S)-dihydroorotate + H2O = N-carbamoyl-L-aspartate + H(+) [RHEA:24296]

Sub-pathway: UMP from orotate
Step 1 of 2: orotate phosphoribosyltransferase (EC 2.4.2.10). Genes: pyrE (DesfrDRAFT_1555, E1JVA6)
  orotidine 5'-phosphate + diphosphate = orotate + 5-phospho-alpha-D-ribose 1-diphosphate [RHEA:10380]
Step 2 of 2: orotidine-5'-phosphate decarboxylase (EC 4.1.1.23). Genes: pyrF (DesfrDRAFT_0390, E1JRZ1)
  orotidine 5'-phosphate + H(+) = UMP + CO2 [RHEA:11596]

Not placed at a step:
Member. Genes: pyrD (DesfrDRAFT_3724, E1K1H4)
  (S)-dihydroorotate + A = orotate + AH2 [RHEA:18073]
